EMBL GEMs Nocardiopsis dassonvillei subsp dassonvillei DSM 43111: Membrane bioenergetics
Organism: Nocardiopsis dassonvillei subsp dassonvillei DSM 43111
3 reactions and 4 genes.
The model file names no subsystems; reactions are grouped by the subsystem or pathway that their identifiers have in BiGG, VMH, KEGG or MetaCyc, so a group may be only a fragment of its pathway.

reaction | equation | compartment | EC | gene rule | PMID
FMN reductase  NADPH dependent | FMN + H+ + Nicotinamide adenine dinucleotide phosphate - reduced => Nicotinamide adenine dinucleotide phosphate + Flavin mononucleotide reduced | cytosol | - | - | -
NADH dehydrogenase  Menaquinone 7  no proton | H+ + Nicotinamide adenine dinucleotide - reduced + Menaquinone 7 => Nicotinamide adenine dinucleotide + Menaquinol 7 | cytosol | - | ACSUPP_RS07555 or ACSUPP_RS19685 | -
Nitrate reductase | 2 H+ [cytosol] + Nitrate [cytosol] + Menaquinol 7 [cytosol] => H2O [cytosol] + Nitrite [cytosol] + 2 H+ [extracellular space] + Menaquinone 7 [cytosol] | several | - | ACSUPP_RS24965 and ACSUPP_RS24960 | -